# Protein homeostasis > protein quality control > ER Quality Control (ERQC) machinery > calnexin/calreticulin chaperone system > alpha-1,2 mannosidase (MNS)

Organism: Vaccinium macrocarpon
Source: MapMan bin assignment (PLAZA 5.0)

Genes assigned to this bin (1):
- vmacro18409

Identifier: 19.1.1.1.3
Parent bin: Protein homeostasis > protein quality control > ER Quality Control (ERQC) machinery > calnexin/calreticulin chaperone system
